Pathway: RNA polymerase - Micropterus salmoides (largemouth bass)
KEGG pathway msam03020
Organism: Micropterus salmoides (largemouth bass) (Eukaryotes > Animals > Fishes > other Teleostei)
The steps and any description are KEGG's general ones. This genome's genes are matched to them by orthology.
Class: Genetic Information Processing > Transcription

Genes
  polr1a (119888484): DNA-directed RNA polymerase I subunit RPA1 [K02999; EC 2.7.7.6]
  119915295: DNA-directed RNA polymerase I subunit RPA1-like [K02999; EC 2.7.7.6]
  polr1h (119908037): DNA-directed RNA polymerase I subunit RPA12 [K03000]
  polr1b (119917264): DNA-directed RNA polymerase I subunit RPA2 [K03002; EC 2.7.7.6]
  polr1f (119907211): DNA-directed RNA polymerase I subunit RPA43 [K03004]
  polr1e (119899102): DNA-directed RNA polymerase I subunit RPA49 [K03005]
  polr2a (119913294): DNA-directed RNA polymerase II subunit RPB1 [K03006; EC 2.7.7.6]
  polr2l (119890725): DNA-directed RNA polymerases I, II, and III subunit RPABC5 [K03007]
  polr2j (119886786): DNA-directed RNA polymerase II subunit RPB11 [K03008]
  polr2k (119907173): DNA-directed RNA polymerases I, II, and III subunit RPABC4 [K03009]
  polr2b (119889010): DNA-directed RNA polymerase II subunit RPB2 [K03010; EC 2.7.7.6]
  polr2c (119893606): DNA-directed RNA polymerase II subunit RPB3 [K03011]
  polr2d (119882931): DNA-directed RNA polymerase II subunit RPB4 [K03012]
  polr2eb (119900943): DNA-directed RNA polymerases I, II, and III subunit RPABC1 [K03013]
  119900946: DNA-directed RNA polymerases I, II, and III subunit RPABC1 [K03013]
  polr2f (119884523): DNA-directed RNA polymerases I, II, and III subunit RPABC2 [K03014]
  polr2g (119888231): LOW QUALITY PROTEIN: DNA-directed RNA polymerase II subunit RPB7 [K03015]
  polr2h (119900576): DNA-directed RNA polymerases I, II, and III subunit RPABC3 [K03016]
  polr2i (119883430): DNA-directed RNA polymerase II subunit RPB9 [K03017]
  polr3a (119915970): DNA-directed RNA polymerase III subunit RPC1 [K03018; EC 2.7.7.6]
  polr3k (119891743): DNA-directed RNA polymerase III subunit RPC11 [K03019]
  polr1d (119888126): DNA-directed RNA polymerases I and III subunit RPAC2 [K03020]
  polr3b (119893332): DNA-directed RNA polymerase III subunit RPC2 [K03021; EC 2.7.7.6]
  polr3h (119884770): DNA-directed RNA polymerase III subunit RPC8 [K03022]
  polr3c (119897564): DNA-directed RNA polymerase III subunit RPC3 [K03023]
  polr3g (119892274): DNA-directed RNA polymerase III subunit RPC7 [K03024]
  polr3glb (119898244): DNA-directed RNA polymerase III subunit RPC7 [K03024]
  119904855: DNA-directed RNA polymerase III subunit RPC7 [K03024]
  polr3f (119899867): DNA-directed RNA polymerase III subunit RPC6 [K03025]
  polr3d (119892451): DNA-directed RNA polymerase III subunit RPC4 [K03026]
  zgc:171971 (119916001): DNA-directed RNA polymerase III subunit RPC4 [K03026]
  119917525: DNA-directed RNA polymerases I and III subunit RPAC1-like [K03027]
  polr3e (119915976): DNA-directed RNA polymerase III subunit RPC5 [K14721]
  polr1g (119882822): DNA-directed RNA polymerase I subunit RPA34 [K25436]
